Vesicle trafficking > post-Golgi trafficking > clathrin coated vesicle (CCV) machinery > CCV plasma membrane detachment
Cenchrus purpureus, MapMan bin assignment (PLAZA 5.0)

Identifier: 22.3.1.9
Parent bin: Vesicle trafficking > post-Golgi trafficking > clathrin coated vesicle (CCV) machinery
Child terms with annotated genes: Vesicle trafficking > post-Golgi trafficking > clathrin coated vesicle (CCV) machinery > CCV plasma membrane detachment > dynamin (DRP2) (8)

Vesicle trafficking > post-Golgi trafficking > clathrin coated vesicle (CCV) machinery > CCV plasma membrane detachment > dynamin (DRP2) (8):
GWHGAORA056580 GWHGAORA060663 GWHGAORA002172 GWHGAORA060686 GWHGAORA036399 GWHGAORA011440 GWHGAORA025207 GWHGAORA016647
